CDP-diacylglycerol biosynthesis in Halomonas cerina

Class: Phospholipid metabolism. Proteins placed by automatic annotation (unreviewed entries).

Sub-pathway: CDP-diacylglycerol from sn-glycerol 3-phosphate
Step 1 of 3: glycerol-3-phosphate 1-O-acyltransferase (EC 2.3.1.15). Genes: FHR94_001859 (A0A839V9N6)
  sn-glycerol 3-phosphate + an acyl-CoA = a 1-acyl-sn-glycero-3-phosphate + CoA [RHEA:15325]
Step 3 of 3: phosphatidate cytidylyltransferase (EC 2.7.7.41). Genes: FHR94_002386 (A0A839VCL4)
  a 1,2-diacyl-sn-glycero-3-phosphate + CTP + H(+) = a CDP-1,2-diacyl-sn-glycerol + diphosphate [RHEA:16229]
